Lipid A biosynthesis in Thalassospiraceae bacterium LMO-JJ14

Genome GCA_021555105.2 (Alphaproteobacteria); 9 of 9 orthologous groups present.

- LpxA, Acyl-[acyl carrier protein]--UDP-N-acetylglucosamine O-acyltransferase (COG1043; EC 2.3.1.129): L2D14_11550 (WNJ98503.1, 266 aa)
- LpxC, UDP-3-O-acyl-N-acetylglucosamine deacetylase (COG0774; EC 3.5.1.108): L2D14_15610 (WNJ99284.1, 326 aa)
- LpxD, UDP-3-O-[3-hydroxymyristoyl] glucosamine N-acyltransferase (COG1044; EC 2.3.1.191): L2D14_11540 (WNJ98501.1, 340 aa)
- LpxB, Lipid A disaccharide synthetase (COG0763; EC 2.4.1.182): L2D14_11560 (WNJ98505.1, 388 aa)
- LpxK, Tetraacyldisaccharide-1-P 4'-kinase (Lipid A 4'-kinase) (COG1663; EC 2.7.1.130): L2D14_00950 (WNK00009.1, 329 aa)
- KdsA, 3-deoxy-D-manno-octulosonic acid (KDO) 8-phosphate synthase (COG2877; EC 2.5.1.55): L2D14_11660 (WNJ98525.1, 287 aa)
- KdsB, CMP-2-keto-3-deoxyoctulosonic acid synthetase (COG1212; EC 2.7.7.38): L2D14_02460 (WNK00297.1, 253 aa), L2D14_03455 (WNK00487.1, 243 aa)
- KdtA, 3-deoxy-D-manno-octulosonic-acid transferase (COG1519; EC 2.4.99.12;EC 2.4.99.13): L2D14_00945 (WNK00008.1, 429 aa)
- LpxP, Palmitoleoyl-ACP: Kdo2-lipid-IV acyltransferase (COG1560; EC 2.3.1.242): L2D14_00955 (WNK00010.1, 305 aa)
